Organism: Acer truncatum
Source: MapMan bin assignment (PLAZA 5.0)

Genes assigned to this bin (1):
- Atru.chr1.2784

MapMan bin: RNA processing > RNA modification > N6-threonylcarbamoylation > KEOPS/EKC threonylcarbamoyl-AMP synthase complex > component PCC1
Identifier: 16.5.2.2.4
Parent bin: RNA processing > RNA modification > N6-threonylcarbamoylation > KEOPS/EKC threonylcarbamoyl-AMP synthase complex
